Coenzyme A biosynthesis in Rhodobacter viridis

Class: Cofactor biosynthesis. Proteins placed by automatic annotation (unreviewed entries).

Sub-pathway: CoA from (R)-pantothenate
Step 1 of 5: pantothenate kinase (EC 2.7.1.33). Genes: coaX (C8J30_101189, A0A318U2U3)
  (R)-pantothenate + ATP = (R)-4'-phosphopantothenate + ADP + H(+) [RHEA:16373]
Step 3 of 5: phosphopantothenoylcysteine decarboxylase (EC 4.1.1.36); phosphopantothenate--cysteine ligase (CTP) (EC 6.3.2.5). Genes: coaBC (C8J30_103228, A0A318U0T1)
  N-[(R)-4-phosphopantothenoyl]-L-cysteine + H(+) = (R)-4'-phosphopantetheine + CO2 [RHEA:16793]
  (R)-4'-phosphopantothenate + L-cysteine + CTP = N-[(R)-4-phosphopantothenoyl]-L-cysteine + CMP + diphosphate + H(+) [RHEA:19397]
Step 4 of 5: pantetheine-phosphate adenylyltransferase (EC 2.7.7.3). Genes: coaD (C8J30_101219, A0A318U2X3)
  (R)-4'-phosphopantetheine + ATP + H(+) = 3'-dephospho-CoA + diphosphate [RHEA:19801]
Step 5 of 5: dephospho-CoA kinase (EC 2.7.1.24). Genes: coaE (C8J30_102187, A0A318U967)
  3'-dephospho-CoA + ATP = ADP + CoA + H(+) [RHEA:18245]
